Carbohydrate-active enzymes of one genome, by CAZy family (locus or protein name [GenBank protein]).
GlycosylTransferases (GT) in 5 proteins; Carbohydrate-Binding Modules (CBM) in 1 proteins

GT2
  OlV2_033 (fragment) [ALI95396.1]
GT4
  OlV2_012c (fragment) [ALI95375.1]
  OlV2_249c (fragment) [ALI95612.1]
GTnc
  OlV2_183c (fragment) [ALI95546.1]
  OlV2_176c [ALI95539.1]
CBM47
  OlV2_143 [ALI95506.1]

This is Ostreococcus lucimarinus virus 2.